Organism: Chenopodium quinoa. Proteins placed by automatic annotation (unreviewed entries).

Member: 2-methoxy-6-polyprenyl-1,4-benzoquinol methylase (EC 2.1.1.201). Genes: COQ5 (A0A803LJQ9)
  a 2-methoxy-6-(all-trans-polyprenyl)benzene-1,4-diol + S-adenosyl-L-methionine = a 5-methoxy-2-methyl-3-(all-trans-polyprenyl)benzene-1,4-diol + S-adenosyl-L-homocysteine + H(+) [RHEA:28286]
Member: 3-demethylubiquinol 3-O-methyltransferase (EC 2.1.1.64); polyprenyldihydroxybenzoate methyltransferase (EC 2.1.1.114). Genes: COQ3 (A0A803N6J5)
  a 3-demethylubiquinol + S-adenosyl-L-methionine = a ubiquinol + S-adenosyl-L-homocysteine + H(+) [RHEA:44380]
  a 3-demethylubiquinone + S-adenosyl-L-methionine = a ubiquinone + S-adenosyl-L-homocysteine [RHEA:81215]
  a 3,4-dihydroxy-5-(all-trans-polyprenyl)benzoate + S-adenosyl-L-methionine = a 4-hydroxy-3-methoxy-5-(all-trans-polyprenyl)benzoate + S-adenosyl-L-homocysteine + H(+) [RHEA:44452]
Member: 4-hydroxybenzoate polyprenyltransferase (EC 2.5.1.39). Genes: AUR62036656 (A0A803MWS6)
  an all-trans-polyprenyl diphosphate + 4-hydroxybenzoate = a 4-hydroxy-3-(all-trans-polyprenyl)benzoate + diphosphate [RHEA:44504]
Member: 4-hydroxy-3-methoxy-5-polyprenylbenzoate decarboxylase (EC 4.1.1.130). Genes: AUR62003087 (A0A803KVM9), LOC110686104 (A0A803L7R5), AUR62019674 (A0A803LW23)
  a 4-hydroxy-3-methoxy-5-(all-trans-polyprenyl)benzoate + H(+) = a 2-methoxy-6-(all-trans-polyprenyl)phenol + CO2 [RHEA:81179]
Member: 4-hydroxy-3-polyprenylbenzoate 5-hydroxylase (EC 1.14.15.45); 2-methoxy-6-polyprenylphenol 4-hydroxylase (EC 1.14.15.46). Genes: COQ6 (A0A803KQI9)
  a 4-hydroxy-3-(all-trans-polyprenyl)benzoate + 2 reduced [2Fe-2S]-[ferredoxin] + O2 + 2 H(+) = a 3,4-dihydroxy-5-(all-trans-polyprenyl)benzoate + 2 oxidized [2Fe-2S]-[ferredoxin] + H2O [RHEA:81195]
  a 2-methoxy-6-(all-trans-polyprenyl)phenol + 2 reduced [2Fe-2S]-[ferredoxin] + O2 + 2 H(+) = a 2-methoxy-6-(all-trans-polyprenyl)benzene-1,4-diol + 2 oxidized [2Fe-2S]-[ferredoxin] + H2O [RHEA:81183]
Other members. Genes: AUR62025296 (A0A803M8S0), LOC110721820 (A0A803MF84)

Pathway: ubiquinone biosynthesis (cofactor biosynthesis) in Chenopodium quinoa.
